Organism: Triticum turgidum
Source: MapMan bin assignment (PLAZA 5.0)

Genes assigned to this bin (2):
- TRITD4Av1G015570
- TRITD4Bv1G157140

MapMan bin: RNA biosynthesis > RNA polymerase I-dependent transcription > transcription initiation factor (BRP1)
Identifier: 15.2.2
Parent bin: RNA biosynthesis > RNA polymerase I-dependent transcription
